One subsystem of EMBL GEMs Psychrobacter pacificensis DSM 23406, a genome-scale metabolic model of Psychrobacter pacificensis DSM 23406: 154 reactions and 15 genes.
The model file names no subsystems; reactions are grouped by the subsystem or pathway that their identifiers have in BiGG, VMH, KEGG or MetaCyc, so a group may be only a fragment of its pathway.

1. 2-acyl-glycerophospho-ethanolamine acyltransferase (n-C12:0)
   2-Acyl-sn-glycero-3-phosphoethanolamine (n-C12:0) + ATP + Dodecanoate (n-C12:0) → AMP + Phosphatidylethanolamine (didodecanoyl, n-C12:0) + Diphosphate  (cytosol)
   Genes: WP_071003492.1 or WP_093069206.1

2. 2-acyl-glycerophospho-ethanolamine acyltransferase (n-C14:0)
   2-Acyl-sn-glycero-3-phosphoethanolamine (n-C14:0) + ATP + Tetradecanoate (n-C14:0) → AMP + Phosphatidylethanolamine (ditetradecanoyl, n-C14:0) + Diphosphate  (cytosol)
   Genes: WP_071003492.1 or WP_093069206.1

3. 2-acyl-glycerophospho-ethanolamine acyltransferase (n-C14:1)
   2-Acyl-sn-glycero-3-phosphoethanolamine (n-C14:1) + ATP + Tetradecenoate (n-C14:1) → AMP + Phosphatidylethanolamine (ditetradec-7-enoyl, n-C14:1) + Diphosphate  (cytosol)
   Genes: WP_071003492.1 or WP_093069206.1

4. 2-acyl-glycerophospho-ethanolamine acyltransferase (n-C16:0), EC 2.3.1.40
   2-Acyl-sn-glycero-3-phosphoethanolamine (n-C16:0) + ATP + Hexadecanoate (n-C16:0) → AMP + Phosphatidylethanolamine (dihexadecanoyl, n-C16:0) + Diphosphate  (cytosol)
   Genes: WP_071003492.1 or WP_093069206.1

5. 2-acyl-glycerophospho-ethanolamine acyltransferase (n-C16:1)
   2-Acyl-sn-glycero-3-phosphoethanolamine (n-C16:1) + ATP + Hexadecenoate (n-C16:1) → AMP + Phosphatidylethanolamine (dihexadec-9enoyl, n-C16:1) + Diphosphate  (cytosol)
   Genes: WP_071003492.1 or WP_093069206.1

6. 2-acyl-glycerophospho-ethanolamine acyltransferase (n-C18:0), EC 2.3.1.40
   2-Acyl-sn-glycero-3-phosphoethanolamine (n-C18:0) + ATP + Octadecanoate (n-C18:0) → AMP + Phosphatidylethanolamine (dioctadecanoyl, n-C18:0) + Diphosphate  (cytosol)
   Genes: WP_071003492.1 or WP_093069206.1

7. 2-acyl-glycerophospho-ethanolamine acyltransferase (n-C18:1)
   2-Acyl-sn-glycero-3-phosphoethanolamine (n-C18:1) + ATP + Octadecenoate (n-C18:1) → AMP + Phosphatidylethanolamine (dioctadec-11-enoyl, n-C18:1) + Diphosphate  (cytosol)
   Genes: WP_071003492.1 or WP_093069206.1

8. 2-acyl-glycerophospho-glycerol acyltransferase (n-C12:0)
   2-Acyl-sn-glycero-3-phosphoglycerol (n-C12:0) + ATP + Dodecanoate (n-C12:0) → AMP + Phosphatidylglycerol (didodecanoyl, n-C12:0) + Diphosphate  (cytosol)
   Genes: WP_071003492.1 or WP_093069206.1

9. 2-acyl-glycerophospho-glycerol acyltransferase (n-C14:0)
   2-Acyl-sn-glycero-3-phosphoglycerol (n-C14:0) + ATP + Tetradecanoate (n-C14:0) → AMP + Phosphatidylglycerol (ditetradecanoyl, n-C14:0) + Diphosphate  (cytosol)
   Genes: WP_071003492.1 or WP_093069206.1

10. 2-acyl-glycerophospho-glycerol acyltransferase (n-C14:1)
   2-Acyl-sn-glycero-3-phosphoglycerol (n-C14:1) + ATP + Tetradecenoate (n-C14:1) → AMP + Phosphatidylglycerol (ditetradec-7-enoyl, n-C14:1) + Diphosphate  (cytosol)
   Genes: WP_071003492.1 or WP_093069206.1

11. 2-acyl-glycerophospho-glycerol acyltransferase (n-C16:0)
   2-Acyl-sn-glycero-3-phosphoglycerol (n-C16:0) + ATP + Hexadecanoate (n-C16:0) → AMP + Phosphatidylglycerol (dihexadecanoyl, n-C16:0) + Diphosphate  (cytosol)
   Genes: WP_071003492.1 or WP_093069206.1

12. 2-acyl-glycerophospho-glycerol acyltransferase (n-C16:1)
   2-Acyl-sn-glycero-3-phosphoglycerol (n-C16:1) + ATP + Hexadecenoate (n-C16:1) → AMP + Phosphatidylglycerol (dihexadec-9-enoyl, n-C16:1) + Diphosphate  (cytosol)
   Genes: WP_071003492.1 or WP_093069206.1

13. 2-acyl-glycerophospho-glycerol acyltransferase (n-C18:0)
   2-Acyl-sn-glycero-3-phosphoglycerol (n-C18:0) + ATP + Octadecanoate (n-C18:0) → AMP + Phosphatidylglycerol (dioctadecanoyl, n-C18:0) + Diphosphate  (cytosol)
   Genes: WP_071003492.1 or WP_093069206.1

14. 2-acyl-glycerophospho-glycerol acyltransferase (n-C18:1)
   2-Acyl-sn-glycero-3-phosphoglycerol (n-C18:1) + ATP + Octadecenoate (n-C18:1) → AMP + Phosphatidylglycerol (dioctadec-11-enoyl, n-C18:1) + Diphosphate  (cytosol)
   Genes: WP_071003492.1 or WP_093069206.1

15. Diacylglycerol kinase (n-C14:0)
   1,2-Diacyl-sn-glycerol (ditetradecanoyl, n-C14:0) + ATP → ADP + H+ + 1,2-ditetradecanoyl-sn-glycerol 3-phosphate  (cytosol)
   Genes: WP_025651484.1

16. CDP-diacylglycerol synthetase (n-C14:0), EC 2.7.7.41
   CTP + H+ + 1,2-ditetradecanoyl-sn-glycerol 3-phosphate → CDP-1,2-ditetradecanoylglycerol + Diphosphate  (cytosol)
   Genes: WP_093068834.1

17. Phosphatidylglycerol synthase (n-C14:0)
   CDP-1,2-ditetradecanoylglycerol + Glycerol 3-phosphate → CMP + H+ + Phosphatidylglycerophosphate (ditetradecanoyl, n-C14:0)  (cytosol)

18. Phosphatidylglycerol phosphate phosphatase (n-C14:0)
   H2O + Phosphatidylglycerophosphate (ditetradecanoyl, n-C14:0) → Phosphatidylglycerol (ditetradecanoyl, n-C14:0) + Phosphate  (cytosol)
   Genes: GYK50_RS00755

19. Phosphatidylserine syntase (n-C14:0)
   CDP-1,2-ditetradecanoylglycerol + L-Serine → CMP + H+ + Phosphatidylserine (ditetradecanoyl, n-C14:0)  (cytosol)

20. Phosphatidylserine decarboxylase (n-C14:0)
   H+ + Phosphatidylserine (ditetradecanoyl, n-C14:0) → CO2 + Phosphatidylethanolamine (ditetradecanoyl, n-C14:0)  (cytosol)
   Genes: WP_071002894.1

21. Diacylglycerol kinase (n-C14:1)
   1,2-Diacyl-sn-glycerol (ditetradec-7-enoyl, n-C14:1) + ATP → ADP + H+ + 1,2-ditetradec-7-enoyl-sn-glycerol 3-phosphate  (cytosol)
   Genes: WP_025651484.1

22. CDP-diacylglycerol synthetase (n-C14:1), EC 2.7.7.41
   CTP + H+ + 1,2-ditetradec-7-enoyl-sn-glycerol 3-phosphate → CDP-1,2-ditetradec-7-enoylglycerol + Diphosphate  (cytosol)
   Genes: WP_093068834.1

23. Phosphatidylglycerol synthase (n-C14:1)
   CDP-1,2-ditetradec-7-enoylglycerol + Glycerol 3-phosphate → CMP + H+ + Phosphatidylglycerophosphate (ditetradec-7-enoyl, n-C14:1)  (cytosol)

24. Phosphatidylglycerol phosphate phosphatase (n-C14:1)
   H2O + Phosphatidylglycerophosphate (ditetradec-7-enoyl, n-C14:1) → Phosphatidylglycerol (ditetradec-7-enoyl, n-C14:1) + Phosphate  (cytosol)
   Genes: GYK50_RS00755

25. Phosphatidylserine syntase (n-C14:1)
   CDP-1,2-ditetradec-7-enoylglycerol + L-Serine → CMP + H+ + Phosphatidylserine (ditetradec-7-enoyl, n-C14:1)  (cytosol)

26. Phosphatidylserine decarboxylase (n-C14:1)
   H+ + Phosphatidylserine (ditetradec-7-enoyl, n-C14:1) → CO2 + Phosphatidylethanolamine (ditetradec-7-enoyl, n-C14:1)  (cytosol)
   Genes: WP_071002894.1

27. Diacylglycerol kinase (n-C16:0), EC 2.7.1.107
   1,2-Diacyl-sn-glycerol (dihexadecanoyl, n-C16:0) + ATP → ADP + H+ + 1,2-dihexadecanoyl-sn-glycerol 3-phosphate  (cytosol)
   Genes: WP_025651484.1

28. CDP-diacylglycerol synthetase (n-C16:0), EC 2.7.7.41
   CTP + H+ + 1,2-dihexadecanoyl-sn-glycerol 3-phosphate → CDP-1,2-dihexadecanoylglycerol + Diphosphate  (cytosol)
   Genes: WP_093068834.1

29. CDPPT160
   CDP-1,2-dihexadecanoylglycerol + Myo-Inositol → CMP + H+ + Phosphatidyl 1D myo inositol  (cytosol)

30. Phosphatidylglycerol synthase (n-C16:0), EC 2.7.8.5
   CDP-1,2-dihexadecanoylglycerol + Glycerol 3-phosphate → CMP + H+ + Phosphatidylglycerophosphate (dihexadecanoyl, n-C16:0)  (cytosol)
   Genes: WP_093067905.1

31. Phosphatidylglycerol phosphate phosphatase (n-C16:0), EC 3.1.3.27
   H2O + Phosphatidylglycerophosphate (dihexadecanoyl, n-C16:0) → Phosphatidylglycerol (dihexadecanoyl, n-C16:0) + Phosphate  (cytosol)
   Genes: GYK50_RS00755

32. Phosphatidylserine syntase (n-C16:0), EC 2.7.8.8
   CDP-1,2-dihexadecanoylglycerol + L-Serine → CMP + H+ + Phosphatidylserine (dihexadecanoyl, n-C16:0)  (cytosol)
   Genes: WP_093069652.1

33. Phosphatidylserine decarboxylase (n-C16:0), EC 4.1.1.65
   H+ + Phosphatidylserine (dihexadecanoyl, n-C16:0) → CO2 + Phosphatidylethanolamine (dihexadecanoyl, n-C16:0)  (cytosol)
   Genes: WP_071002894.1

34. Diacylglycerol kinase (n-C16:1)
   1,2-Diacyl-sn-glycerol (dihexadec-9-enoyl, n-C16:1) + ATP → ADP + H+ + 1,2-dihexadec-9-enoyl-sn-glycerol 3-phosphate  (cytosol)
   Genes: WP_025651484.1

35. CDP-diacylglycerol synthetase (n-C16:1), EC 2.7.7.41
   CTP + H+ + 1,2-dihexadec-9-enoyl-sn-glycerol 3-phosphate → CDP-1,2-dihexadec-9-enoylglycerol + Diphosphate  (cytosol)
   Genes: WP_093068834.1

36. Phosphatidylglycerol synthase (n-C16:1), EC 2.7.8.5
   CDP-1,2-dihexadec-9-enoylglycerol + Glycerol 3-phosphate → CMP + H+ + Phosphatidylglycerophosphate (dihexadec-9-enoyl, n-C16:1)  (cytosol)
   Genes: WP_093067905.1

37. Phosphatidylglycerol phosphate phosphatase (n-C16:1), EC 3.1.3.27
   H2O + Phosphatidylglycerophosphate (dihexadec-9-enoyl, n-C16:1) → Phosphatidylglycerol (dihexadec-9-enoyl, n-C16:1) + Phosphate  (cytosol)
   Genes: GYK50_RS00755

38. Phosphatidylserine syntase (n-C16:1), EC 2.7.8.8
   CDP-1,2-dihexadec-9-enoylglycerol + L-Serine → CMP + H+ + Phosphatidylserine (dihexadec-9-enoyl, n-C16:1)  (cytosol)
   Genes: WP_093069652.1

39. Phosphatidylserine decarboxylase (n-C16:1), EC 4.1.1.65
   H+ + Phosphatidylserine (dihexadec-9-enoyl, n-C16:1) → CO2 + Phosphatidylethanolamine (dihexadec-9enoyl, n-C16:1)  (cytosol)
   Genes: WP_071002894.1

40. Glycerophosphodiester phosphodiesterase (Glycerophosphoglycerol), EC 3.1.4.46
   Glycerophosphoglycerol + H2O → Glycerol + Glycerol 3-phosphate + H+  (cytosol)
   Genes: WP_093069879.1

41. Glycerol-3-phosphate acyltransferase (C12:0), EC 2.3.1.15
   Dodecanoyl-ACP (n-C12:0ACP) + Glycerol 3-phosphate → 1-dodecanoyl-sn-glycerol 3-phosphate + Acyl carrier protein  (cytosol)
   Genes: WP_093069826.1

42. 1-tetradecanoyl-sn-glycerol 3-phosphate O-acyltransferase (n-C12:0), EC 2.3.1.51
   1-dodecanoyl-sn-glycerol 3-phosphate + Dodecanoyl-ACP (n-C12:0ACP) → Acyl carrier protein + 1,2-didodecanoyl-sn-glycerol 3-phosphate  (cytosol)
   Genes: GYK50_RS10595

43. CDP-diacylglycerol synthetase (n-C12:0), EC 2.7.7.41
   CTP + H+ + 1,2-didodecanoyl-sn-glycerol 3-phosphate → CDP-1,2-didodecanoylglycerol + Diphosphate  (cytosol)
   Genes: WP_093068834.1

44. Phosphatidylglycerol synthase (n-C12:0), EC 2.7.8.5
   CDP-1,2-didodecanoylglycerol + Glycerol 3-phosphate → CMP + H+ + Phosphatidylglycerophosphate (didodecanoyl, n-C12:0)  (cytosol)
   Genes: WP_093067905.1

45. Phosphatidylglycerol phosphate phosphatase (n-C14:0), EC 3.1.3.27
   H2O + Phosphatidylglycerophosphate (didodecanoyl, n-C12:0) → Phosphatidylglycerol (didodecanoyl, n-C12:0) + Phosphate  (cytosol)
   Genes: GYK50_RS00755

46. Phosphatidylserine syntase (n-C12:0), EC 2.7.8.8
   CDP-1,2-didodecanoylglycerol + L-Serine → CMP + H+ + Phosphatidylserine (didodecanoyl, n-C12:0)  (cytosol)
   Genes: WP_093069652.1

47. Phosphatidylserine decarboxylase (n-C12:0), EC 4.1.1.65
   H+ + Phosphatidylserine (didodecanoyl, n-C12:0) → CO2 + Phosphatidylethanolamine (didodecanoyl, n-C12:0)  (cytosol)
   Genes: WP_071002894.1

48. Phosphatidate phosphatase (n-C12:0)
   H2O + 1,2-didodecanoyl-sn-glycerol 3-phosphate → 1,2-Diacyl-sn-glycerol (didodecanoyl, n-C12:0) + Phosphate  (cytosol)

49. Diacylglycerol kinase (n-C12:0)
   1,2-Diacyl-sn-glycerol (didodecanoyl, n-C12:0) + ATP → ADP + H+ + 1,2-didodecanoyl-sn-glycerol 3-phosphate  (cytosol)
   Genes: WP_025651484.1

50. Glycerol-3-phosphate acyltransferase (C14:0), EC 2.3.1.15
   Glycerol 3-phosphate + Myristoyl-ACP (n-C14:0ACP) → 1-tetradecanoyl-sn-glycerol 3-phosphate + Acyl carrier protein  (cytosol)

51. 1-tetradecanoyl-sn-glycerol 3-phosphate O-acyltransferase (n-C14:0), EC 2.3.1.51
   1-tetradecanoyl-sn-glycerol 3-phosphate + Myristoyl-ACP (n-C14:0ACP) → Acyl carrier protein + 1,2-ditetradecanoyl-sn-glycerol 3-phosphate  (cytosol)
   Genes: GYK50_RS10595

52. Glycerol-3-phosphate acyltransferase (C14:1), EC 2.3.1.15
   Glycerol 3-phosphate + Cis-tetradec-7-enoyl-[acyl-carrier protein] (n-C14:1) → 1-tetradec-7-enoyl-sn-glycerol 3-phosphate + Acyl carrier protein  (cytosol)

53. 1-tetradec-7-enoyl-sn-glycerol 3-phosphate O-acyltransferase (n-C14:1), EC 2.3.1.51
   1-tetradec-7-enoyl-sn-glycerol 3-phosphate + Cis-tetradec-7-enoyl-[acyl-carrier protein] (n-C14:1) → Acyl carrier protein + 1,2-ditetradec-7-enoyl-sn-glycerol 3-phosphate  (cytosol)

54. Glycerol-3-phosphate acyltransferase (C16:0), EC 2.3.1.15
   Glycerol 3-phosphate + Palmitoyl-ACP (n-C16:0ACP) → 1-hexadecanoyl-sn-glycerol 3-phosphate + Acyl carrier protein  (cytosol)
   Genes: WP_093069826.1

55. 1-hexadecanoyl-sn-glycerol 3-phosphate O-acyltransferase (n-C16:0), EC 2.3.1.51
   1-hexadecanoyl-sn-glycerol 3-phosphate + Palmitoyl-ACP (n-C16:0ACP) → Acyl carrier protein + 1,2-dihexadecanoyl-sn-glycerol 3-phosphate  (cytosol)
   Genes: GYK50_RS10595

56. Glycerol-3-phosphate acyltransferase (C16:1), EC 2.3.1.15
   Glycerol 3-phosphate + Cis-hexadec-9-enoyl-[acyl-carrier protein] (n-C16:1) → 1-hexadec-9-enoyl-sn-glycerol 3-phosphate + Acyl carrier protein  (cytosol)
   Genes: WP_093069826.1

57. 1-hexadec-7-enoyl-sn-glycerol 3-phosphate O-acyltransferase (n-C16:1), EC 2.3.1.51
   1-hexadec-9-enoyl-sn-glycerol 3-phosphate + Cis-hexadec-9-enoyl-[acyl-carrier protein] (n-C16:1) → Acyl carrier protein + 1,2-dihexadec-9-enoyl-sn-glycerol 3-phosphate  (cytosol)
   Genes: GYK50_RS10595

58. Glycerol-3-phosphate acyltransferase (C18:0), EC 2.3.1.15
   Glycerol 3-phosphate + Octadecanoyl-ACP (n-C18:0ACP) → 1-octadecanoyl-sn-glycerol 3-phosphate + Acyl carrier protein  (cytosol)
   Genes: WP_093069826.1

59. 1-octadecanoyl-sn-glycerol 3-phosphate O-acyltransferase (n-C18:0), EC 2.3.1.51
   1-octadecanoyl-sn-glycerol 3-phosphate + Octadecanoyl-ACP (n-C18:0ACP) → Acyl carrier protein + 1,2-dioctadecanoyl-sn-glycerol 3-phosphate  (cytosol)
   Genes: GYK50_RS10595

60. CDP-diacylglycerol synthetase (n-C18:0), EC 2.7.7.41
   CTP + H+ + 1,2-dioctadecanoyl-sn-glycerol 3-phosphate → CDP-1,2-dioctadecanoylglycerol + Diphosphate  (cytosol)
   Genes: WP_093068834.1

61. Phosphatidylglycerol synthase (n-C18:0), EC 2.7.8.5
   CDP-1,2-dioctadecanoylglycerol + Glycerol 3-phosphate → CMP + H+ + Phosphatidylglycerophosphate (dioctadecanoyl, n-C18:0)  (cytosol)
   Genes: WP_093067905.1

62. Phosphatidylglycerol phosphate phosphatase (n-C18:0), EC 3.1.3.27
   H2O + Phosphatidylglycerophosphate (dioctadecanoyl, n-C18:0) → Phosphatidylglycerol (dioctadecanoyl, n-C18:0) + Phosphate  (cytosol)
   Genes: GYK50_RS00755

63. Phosphatidylserine syntase (n-C18:0), EC 2.7.8.8
   CDP-1,2-dioctadecanoylglycerol + L-Serine → CMP + H+ + Phosphatidylserine (dioctadecanoyl, n-C18:0)  (cytosol)
   Genes: WP_093069652.1

64. Phosphatidylserine decarboxylase (n-C18:0), EC 4.1.1.65
   H+ + Phosphatidylserine (dioctadecanoyl, n-C18:0) → CO2 + Phosphatidylethanolamine (dioctadecanoyl, n-C18:0)  (cytosol)
   Genes: WP_071002894.1

65. Phosphatidate phosphatase (n-C18:0)
   H2O + 1,2-dioctadecanoyl-sn-glycerol 3-phosphate → 1,2-Diacyl-sn-glycerol (dioctadecanoyl, n-C18:0) + Phosphate  (cytosol)

66. Diacylglycerol kinase (n-C18:0)
   1,2-Diacyl-sn-glycerol (dioctadecanoyl, n-C18:0) + ATP → ADP + H+ + 1,2-dioctadecanoyl-sn-glycerol 3-phosphate  (cytosol)
   Genes: WP_025651484.1

67. Glycerol-3-phosphate acyltransferase (C18:1), EC 2.3.1.15
   Glycerol 3-phosphate + Cis-octadec-11-enoyl-[acyl-carrier protein] (n-C18:1) → 1-octadec-11-enoyl-sn-glycerol 3-phosphate + Acyl carrier protein  (cytosol)
   Genes: WP_093069826.1

68. 1-octadec-7-enoyl-sn-glycerol 3-phosphate O-acyltransferase (n-C18:1), EC 2.3.1.51
   1-octadec-11-enoyl-sn-glycerol 3-phosphate + Cis-octadec-11-enoyl-[acyl-carrier protein] (n-C18:1) → Acyl carrier protein + 1,2-dioctadec-11-enoyl-sn-glycerol 3-phosphate  (cytosol)
   Genes: GYK50_RS10595

69. CDP-diacylglycerol synthetase (n-C18:1), EC 2.7.7.41
   CTP + H+ + 1,2-dioctadec-11-enoyl-sn-glycerol 3-phosphate → CDP-1,2-dioctadec-11-enoylglycerol + Diphosphate  (cytosol)
   Genes: WP_093068834.1

70. Phosphatidylglycerol synthase (n-C18:1), EC 2.7.8.5
   CDP-1,2-dioctadec-11-enoylglycerol + Glycerol 3-phosphate → CMP + H+ + Phosphatidylglycerophosphate (dioctadec-11-enoyl, n-C18:1)  (cytosol)
   Genes: WP_093067905.1

71. Phosphatidylglycerol phosphate phosphatase (n-C18:1), EC 3.1.3.27
   H2O + Phosphatidylglycerophosphate (dioctadec-11-enoyl, n-C18:1) → Phosphatidylglycerol (dioctadec-11-enoyl, n-C18:1) + Phosphate  (cytosol)
   Genes: GYK50_RS00755

72. Phosphatidylserine syntase (n-C18:1), EC 2.7.8.8
   CDP-1,2-dioctadec-11-enoylglycerol + L-Serine → CMP + H+ + Phosphatidylserine (dioctadec-11-enoyl, n-C18:1)  (cytosol)
   Genes: WP_093069652.1

73. Phosphatidylserine decarboxylase (n-C18:1), EC 4.1.1.65
   H+ + Phosphatidylserine (dioctadec-11-enoyl, n-C18:1) → CO2 + Phosphatidylethanolamine (dioctadec-11-enoyl, n-C18:1)  (cytosol)
   Genes: WP_071002894.1

74. Phosphatidate phosphatase (n-C18:1)
   H2O + 1,2-dioctadec-11-enoyl-sn-glycerol 3-phosphate → 1,2-Diacyl-sn-glycerol (dioctadec-11-enoyl, n-C18:1) + Phosphate  (cytosol)

75. Diacylglycerol kinase (n-C18:1)
   1,2-Diacyl-sn-glycerol (dioctadec-11-enoyl, n-C18:1) + ATP → ADP + H+ + 1,2-dioctadec-11-enoyl-sn-glycerol 3-phosphate  (cytosol)
   Genes: WP_025651484.1

76. Phosphatidylglycerol phosphate phosphatase (periplasm, n-C14:0), EC 3.1.3.27
   H2O + Phosphatidylglycerophosphate (didodecanoyl, n-C12:0) → Phosphatidylglycerol (didodecanoyl, n-C12:0) + Phosphate  (periplasm)
   Genes: GYK50_RS00755

77. Cardiolipin synthase (periplasmic, n-C12:0)
   2 Phosphatidylglycerol (didodecanoyl, n-C12:0) ⇌ Cardiolipin (tetradodecanoyl, n-C12:0) + Glycerol  (periplasm)
   Genes: GYK50_RS04840 or WP_093071317.1

78. Cardiolipin hydrolase (periplasm, n-C12:0)
   Cardiolipin (tetradodecanoyl, n-C12:0) + H2O → H+ + 1,2-didodecanoyl-sn-glycerol 3-phosphate + Phosphatidylglycerol (didodecanoyl, n-C12:0)  (periplasm)

79. Phospholipase A2 (phosphatidate, n-C12:0) (periplasm), EC 3.1.1.4
   H2O + 1,2-didodecanoyl-sn-glycerol 3-phosphate → 1-dodecanoyl-sn-glycerol 3-phosphate + Dodecanoate (n-C12:0) + H+  (periplasm)
   Genes: WP_071002392.1

80. Lysophospholipase L1 (2-acylglycerophosphotidate, n-C12:0) (periplasm), EC 3.1.1.5
   1-dodecanoyl-sn-glycerol 3-phosphate + H2O → Dodecanoate (n-C12:0) + Glycerol 3-phosphate + H+  (periplasm)
   Genes: WP_093070324.1

81. Phospholipase A1 (phosphatidylglycerol, n-C12:0) (periplasm)
   H2O + Phosphatidylglycerol (didodecanoyl, n-C12:0) → 2-Acyl-sn-glycero-3-phosphoglycerol (n-C12:0) + Dodecanoate (n-C12:0) + H+  (periplasm)
   Genes: WP_071002392.1

82. Phospholipase A2 (phosphatidylglycerol, n-C12:0) (periplasm)
   H2O + Phosphatidylglycerol (didodecanoyl, n-C12:0) → 1-Acyl-sn-glycero-3-phosphoglycerol (n-C12:0) + Dodecanoate (n-C12:0) + H+  (periplasm)
   Genes: WP_071002392.1

83. Lysophospholipase L1 (2-acylglycerophosphoglycerol, n-C12:0) (periplasm)
   1-Acyl-sn-glycero-3-phosphoglycerol (n-C12:0) + H2O → Dodecanoate (n-C12:0) + Glycerophosphoglycerol + H+  (periplasm)
   Genes: WP_093070324.1

84. Glycerophosphodiester phosphodiesterase (Glycerophosphoglycerol), EC 3.1.4.46
   Glycerophosphoglycerol + H2O → Glycerol + Glycerol 3-phosphate + H+  (periplasm)

85. Cardiolipin synthase (periplasmic, n-C14:0)
   2 Phosphatidylglycerol (ditetradecanoyl, n-C14:0) ⇌ Cardiolipin (tetratetradecanoyl, n-C14:0) + Glycerol  (periplasm)
   Genes: GYK50_RS04840 or WP_093071317.1

86. Cardiolipin hydrolase (periplasm, n-C14:0)
   Cardiolipin (tetratetradecanoyl, n-C14:0) + H2O → H+ + 1,2-ditetradecanoyl-sn-glycerol 3-phosphate + Phosphatidylglycerol (ditetradecanoyl, n-C14:0)  (periplasm)

87. Phosphatidate phosphatase (periplasmic, n-C14:0)
   H2O + 1,2-ditetradecanoyl-sn-glycerol 3-phosphate → 1,2-Diacyl-sn-glycerol (ditetradecanoyl, n-C14:0) + Phosphate  (periplasm)

88. Phospholipase A2 (phosphatidate, n-C14:0) (periplasm), EC 3.1.1.4
   H2O + 1,2-ditetradecanoyl-sn-glycerol 3-phosphate → 1-tetradecanoyl-sn-glycerol 3-phosphate + H+ + Tetradecanoate (n-C14:0)  (periplasm)
   Genes: WP_071002392.1

89. Lysophospholipase L1 (2-acylglycerophosphotidate, n-C14:0) (periplasm), EC 3.1.1.5
   1-tetradecanoyl-sn-glycerol 3-phosphate + H2O → Glycerol 3-phosphate + H+ + Tetradecanoate (n-C14:0)  (periplasm)
   Genes: WP_093070324.1

90. Phospholipase A1 (phosphatidylglycerol, n-C14:0) (periplasm)
   H2O + Phosphatidylglycerol (ditetradecanoyl, n-C14:0) → 2-Acyl-sn-glycero-3-phosphoglycerol (n-C14:0) + H+ + Tetradecanoate (n-C14:0)  (periplasm)
   Genes: WP_071002392.1

91. Phospholipase A2 (phosphatidylglycerol, n-C14:0) (periplasm)
   H2O + Phosphatidylglycerol (ditetradecanoyl, n-C14:0) → 1-Acyl-sn-glycero-3-phosphoglycerol (n-C14:0) + H+ + Tetradecanoate (n-C14:0)  (periplasm)
   Genes: WP_071002392.1

92. Lysophospholipase L1 (2-acylglycerophosphoglycerol, n-C14:0) (periplasm)
   1-Acyl-sn-glycero-3-phosphoglycerol (n-C14:0) + H2O → Glycerophosphoglycerol + H+ + Tetradecanoate (n-C14:0)  (periplasm)
   Genes: WP_093070324.1

93. Cardiolipin synthase (periplasmic, n-C14:1)
   2 Phosphatidylglycerol (ditetradec-7-enoyl, n-C14:1) ⇌ Cardiolipin (tetratetradec-7-enoyl, n-C14:1) + Glycerol  (periplasm)
   Genes: GYK50_RS04840 or WP_093071317.1

94. Cardiolipin hydrolase (periplasm, n-C14:1)
   Cardiolipin (tetratetradec-7-enoyl, n-C14:1) + H2O → H+ + 1,2-ditetradec-7-enoyl-sn-glycerol 3-phosphate + Phosphatidylglycerol (ditetradec-7-enoyl, n-C14:1)  (periplasm)

95. Phosphatidate phosphatase (periplasmic, n-C14:1)
   H2O + 1,2-ditetradec-7-enoyl-sn-glycerol 3-phosphate → 1,2-Diacyl-sn-glycerol (ditetradec-7-enoyl, n-C14:1) + Phosphate  (periplasm)

96. Phospholipase A2 (phosphatidate, n-C14:1) (periplasm), EC 3.1.1.4
   H2O + 1,2-ditetradec-7-enoyl-sn-glycerol 3-phosphate → 1-tetradec-7-enoyl-sn-glycerol 3-phosphate + H+ + Tetradecenoate (n-C14:1)  (periplasm)
   Genes: WP_071002392.1

97. Lysophospholipase L1 (2-acylglycerophosphotidate, n-C14:1) (periplasm), EC 3.1.1.5
   1-tetradec-7-enoyl-sn-glycerol 3-phosphate + H2O → Glycerol 3-phosphate + H+ + Tetradecenoate (n-C14:1)  (periplasm)
   Genes: WP_093070324.1

98. Phospholipase A1 (phosphatidylglycerol, n-C14:1) (periplasm)
   H2O + Phosphatidylglycerol (ditetradec-7-enoyl, n-C14:1) → 2-Acyl-sn-glycero-3-phosphoglycerol (n-C14:1) + H+ + Tetradecenoate (n-C14:1)  (periplasm)
   Genes: WP_071002392.1

99. Phospholipase A2 (phosphatidylglycerol, n-C14:1) (periplasm)
   H2O + Phosphatidylglycerol (ditetradec-7-enoyl, n-C14:1) → 1-Acyl-sn-glycero-3-phosphoglycerol (n-C14:1) + H+ + Tetradecenoate (n-C14:1)  (periplasm)
   Genes: WP_071002392.1

100. Lysophospholipase L1 (2-acylglycerophosphoglycerol, n-C14:1) (periplasm)
   1-Acyl-sn-glycero-3-phosphoglycerol (n-C14:1) + H2O → Glycerophosphoglycerol + H+ + Tetradecenoate (n-C14:1)  (periplasm)
   Genes: WP_093070324.1

101. Cardiolipin synthase (periplasmic, n-C16:0)
   2 Phosphatidylglycerol (dihexadecanoyl, n-C16:0) ⇌ Cardiolipin (tetrahexadecanoyl, n-C16:0) + Glycerol  (periplasm)
   Genes: GYK50_RS04840 or WP_093071317.1

102. Cardiolipin hydrolase (periplasm, n-C16:0)
   Cardiolipin (tetrahexadecanoyl, n-C16:0) + H2O → H+ + 1,2-dihexadecanoyl-sn-glycerol 3-phosphate + Phosphatidylglycerol (dihexadecanoyl, n-C16:0)  (periplasm)

103. Phospholipase A2 (phosphatidate, n-C16:0) (periplasm), EC 3.1.1.4
   H2O + 1,2-dihexadecanoyl-sn-glycerol 3-phosphate → 1-hexadecanoyl-sn-glycerol 3-phosphate + H+ + Hexadecanoate (n-C16:0)  (periplasm)
   Genes: WP_071002392.1

104. Lysophospholipase L1 (2-acylglycerophosphotidate, n-C16:0) (periplasm), EC 3.1.1.5
   1-hexadecanoyl-sn-glycerol 3-phosphate + H2O → Glycerol 3-phosphate + H+ + Hexadecanoate (n-C16:0)  (periplasm)
   Genes: WP_093070324.1

105. Phospholipase A1 (phosphatidylglycerol, n-C16:0) (periplasm)
   H2O + Phosphatidylglycerol (dihexadecanoyl, n-C16:0) → 2-Acyl-sn-glycero-3-phosphoglycerol (n-C16:0) + H+ + Hexadecanoate (n-C16:0)  (periplasm)
   Genes: WP_071002392.1

106. Phospholipase A2 (phosphatidylglycerol, n-C16:0) (periplasm)
   H2O + Phosphatidylglycerol (dihexadecanoyl, n-C16:0) → 1-Acyl-sn-glycero-3-phosphoglycerol (n-C16:0) + H+ + Hexadecanoate (n-C16:0)  (periplasm)
   Genes: WP_071002392.1

107. Lysophospholipase L1 (2-acylglycerophosphoglycerol, n-C16:0) (periplasm)
   1-Acyl-sn-glycero-3-phosphoglycerol (n-C16:0) + H2O → Glycerophosphoglycerol + H+ + Hexadecanoate (n-C16:0)  (periplasm)
   Genes: WP_093070324.1

108. Cardiolipin synthase (periplasmic, n-C16:1)
   2 Phosphatidylglycerol (dihexadec-9-enoyl, n-C16:1) ⇌ Cardiolipin (tetrahexadec-9-enoyl, n-C16:1) + Glycerol  (periplasm)
   Genes: GYK50_RS04840 or WP_093071317.1

109. Cardiolipin hydrolase (periplasm, n-C16:1)
   Cardiolipin (tetrahexadec-9-enoyl, n-C16:1) + H2O → H+ + 1,2-dihexadec-9-enoyl-sn-glycerol 3-phosphate + Phosphatidylglycerol (dihexadec-9-enoyl, n-C16:1)  (periplasm)

110. Phospholipase A2 (phosphatidate, n-C16:1) (periplasm)
   H2O + 1,2-dihexadec-9-enoyl-sn-glycerol 3-phosphate → 1-hexadec-9-enoyl-sn-glycerol 3-phosphate + H+ + Hexadecenoate (n-C16:1)  (periplasm)
   Genes: WP_071002392.1

111. Lysophospholipase L1 (2-acylglycerophosphotidate, n-C16:1) (periplasm)
   1-hexadec-9-enoyl-sn-glycerol 3-phosphate + H2O → Glycerol 3-phosphate + H+ + Hexadecenoate (n-C16:1)  (periplasm)
   Genes: WP_093070324.1

112. Phospholipase A1 (phosphatidylglycerol, n-C16:1) (periplasm)
   H2O + Phosphatidylglycerol (dihexadec-9-enoyl, n-C16:1) → 2-Acyl-sn-glycero-3-phosphoglycerol (n-C16:1) + H+ + Hexadecenoate (n-C16:1)  (periplasm)
   Genes: WP_071002392.1

113. Phospholipase A2 (phosphatidylglycerol, n-C16:1) (periplasm)
   H2O + Phosphatidylglycerol (dihexadec-9-enoyl, n-C16:1) → 1-Acyl-sn-glycero-3-phosphoglycerol (n-C16:1) + H+ + Hexadecenoate (n-C16:1)  (periplasm)
   Genes: WP_071002392.1

114. Lysophospholipase L1 (2-acylglycerophosphoglycerol, n-C16:1) (periplasm)
   1-Acyl-sn-glycero-3-phosphoglycerol (n-C16:1) + H2O → Glycerophosphoglycerol + H+ + Hexadecenoate (n-C16:1)  (periplasm)
   Genes: WP_093070324.1

115. Cardiolipin synthase (periplasmic, n-C18:0)
   2 Phosphatidylglycerol (dioctadecanoyl, n-C18:0) ⇌ Cardiolipin (tetraoctadecanoyl, n-C18:0) + Glycerol  (periplasm)
   Genes: GYK50_RS04840 or WP_093071317.1

116. Cardiolipin hydrolase (periplasm, n-C18:0)
   Cardiolipin (tetraoctadecanoyl, n-C18:0) + H2O → H+ + 1,2-dioctadecanoyl-sn-glycerol 3-phosphate + Phosphatidylglycerol (dioctadecanoyl, n-C18:0)  (periplasm)

117. Phospholipase A2 (phosphatidate, n-C18:0) (periplasm), EC 3.1.1.4
   H2O + 1,2-dioctadecanoyl-sn-glycerol 3-phosphate → 1-octadecanoyl-sn-glycerol 3-phosphate + H+ + Octadecanoate (n-C18:0)  (periplasm)
   Genes: WP_071002392.1

118. Lysophospholipase L1 (2-acylglycerophosphotidate, n-C18:0) (periplasm), EC 3.1.1.5
   1-octadecanoyl-sn-glycerol 3-phosphate + H2O → Glycerol 3-phosphate + H+ + Octadecanoate (n-C18:0)  (periplasm)
   Genes: WP_093070324.1

119. Phospholipase A1 (phosphatidylglycerol, n-C18:0) (periplasm)
   H2O + Phosphatidylglycerol (dioctadecanoyl, n-C18:0) → 2-Acyl-sn-glycero-3-phosphoglycerol (n-C18:0) + H+ + Octadecanoate (n-C18:0)  (periplasm)
   Genes: WP_071002392.1

120. Phospholipase A2 (phosphatidylglycerol, n-C18:0) (periplasm)
   H2O + Phosphatidylglycerol (dioctadecanoyl, n-C18:0) → 1-Acyl-sn-glycero-3-phosphoglycerol (n-C18:0) + H+ + Octadecanoate (n-C18:0)  (periplasm)
   Genes: WP_071002392.1

121. Lysophospholipase L1 (2-acylglycerophosphoglycerol, n-C18:0) (periplasm)
   1-Acyl-sn-glycero-3-phosphoglycerol (n-C18:0) + H2O → Glycerophosphoglycerol + H+ + Octadecanoate (n-C18:0)  (periplasm)
   Genes: WP_093070324.1

122. Cardiolipin synthase (periplasmic, n-C18:1)
   2 Phosphatidylglycerol (dioctadec-11-enoyl, n-C18:1) ⇌ Cardiolipin (tetraoctadec-11-enoyl, n-C18:1) + Glycerol  (periplasm)
   Genes: GYK50_RS04840 or WP_093071317.1

123. Cardiolipin hydrolase (periplasm, n-C18:1)
   Cardiolipin (tetraoctadec-11-enoyl, n-C18:1) + H2O → H+ + 1,2-dioctadec-11-enoyl-sn-glycerol 3-phosphate + Phosphatidylglycerol (dioctadec-11-enoyl, n-C18:1)  (periplasm)

124. Phospholipase A2 (phosphatidate, n-C18:1) (periplasm)
   H2O + 1,2-dioctadec-11-enoyl-sn-glycerol 3-phosphate → 1-octadec-11-enoyl-sn-glycerol 3-phosphate + H+ + Octadecenoate (n-C18:1)  (periplasm)
   Genes: WP_071002392.1

125. Lysophospholipase L1 (2-acylglycerophosphotidate, n-C18:1) (periplasm)
   1-octadec-11-enoyl-sn-glycerol 3-phosphate + H2O → Glycerol 3-phosphate + H+ + Octadecenoate (n-C18:1)  (periplasm)
   Genes: WP_093070324.1

126. Phospholipase A1 (phosphatidylglycerol, n-C18:1) (periplasm)
   H2O + Phosphatidylglycerol (dioctadec-11-enoyl, n-C18:1) → 2-Acyl-sn-glycero-3-phosphoglycerol (n-C18:1) + H+ + Octadecenoate (n-C18:1)  (periplasm)
   Genes: WP_071002392.1

127. Phospholipase A2 (phosphatidylglycerol, n-C18:1) (periplasm)
   H2O + Phosphatidylglycerol (dioctadec-11-enoyl, n-C18:1) → 1-Acyl-sn-glycero-3-phosphoglycerol (n-C18:1) + H+ + Octadecenoate (n-C18:1)  (periplasm)
   Genes: WP_071002392.1

128. Lysophospholipase L1 (2-acylglycerophosphoglycerol, n-C18:1) (periplasm)
   1-Acyl-sn-glycero-3-phosphoglycerol (n-C18:1) + H2O → Glycerophosphoglycerol + H+ + Octadecenoate (n-C18:1)  (periplasm)
   Genes: WP_093070324.1

129. Phosphatidylglycerol phosphate phosphatase (periplasm, n-C14:0)
   H2O + Phosphatidylglycerophosphate (ditetradecanoyl, n-C14:0) → Phosphatidylglycerol (ditetradecanoyl, n-C14:0) + Phosphate  (periplasm)
   Genes: GYK50_RS00755

130. Phosphatidylglycerol phosphate phosphatase (periplasm, n-C14:1)
   H2O + Phosphatidylglycerophosphate (ditetradec-7-enoyl, n-C14:1) → Phosphatidylglycerol (ditetradec-7-enoyl, n-C14:1) + Phosphate  (periplasm)
   Genes: GYK50_RS00755

131. Phosphatidylglycerol phosphate phosphatase (periplasm, n-C16:0), EC 3.1.3.27
   H2O + Phosphatidylglycerophosphate (dihexadecanoyl, n-C16:0) → Phosphatidylglycerol (dihexadecanoyl, n-C16:0) + Phosphate  (periplasm)
   Genes: GYK50_RS00755

132. Phosphatidylglycerol phosphate phosphatase (periplasm, n-C16:1), EC 3.1.3.27
   H2O + Phosphatidylglycerophosphate (dihexadec-9-enoyl, n-C16:1) → Phosphatidylglycerol (dihexadec-9-enoyl, n-C16:1) + Phosphate  (periplasm)
   Genes: GYK50_RS00755

133. Phosphatidylglycerol phosphate phosphatase (periplasm, n-C18:0), EC 3.1.3.27
   H2O + Phosphatidylglycerophosphate (dioctadecanoyl, n-C18:0) → Phosphatidylglycerol (dioctadecanoyl, n-C18:0) + Phosphate  (periplasm)
   Genes: GYK50_RS00755

134. Phosphatidylglycerol phosphate phosphatase (periplasm, n-C18:1), EC 3.1.3.27
   H2O + Phosphatidylglycerophosphate (dioctadec-11-enoyl, n-C18:1) → Phosphatidylglycerol (dioctadec-11-enoyl, n-C18:1) + Phosphate  (periplasm)
   Genes: GYK50_RS00755

135. Phospholipase A1 (phosphatidylethanolamine, n-C12:0) (periplasm)
   H2O + Phosphatidylethanolamine (didodecanoyl, n-C12:0) → 2-Acyl-sn-glycero-3-phosphoethanolamine (n-C12:0) + Dodecanoate (n-C12:0) + H+  (periplasm)
   Genes: WP_071002392.1

136. Phospholipase A1 (phosphatidylethanolamine, n-C14:0) (periplasm)
   H2O + Phosphatidylethanolamine (ditetradecanoyl, n-C14:0) → 2-Acyl-sn-glycero-3-phosphoethanolamine (n-C14:0) + H+ + Tetradecanoate (n-C14:0)  (periplasm)
   Genes: WP_071002392.1

137. Phospholipase A1 (phosphatidylethanolamine, n-C14:1) (periplasm)
   H2O + Phosphatidylethanolamine (ditetradec-7-enoyl, n-C14:1) → 2-Acyl-sn-glycero-3-phosphoethanolamine (n-C14:1) + H+ + Tetradecenoate (n-C14:1)  (periplasm)
   Genes: WP_071002392.1

138. Phospholipase A1 (phosphatidylethanolamine, n-C16:1) (periplasm)
   H2O + Phosphatidylethanolamine (dihexadec-9enoyl, n-C16:1) → 2-Acyl-sn-glycero-3-phosphoethanolamine (n-C16:1) + H+ + Hexadecenoate (n-C16:1)  (periplasm)
   Genes: WP_071002392.1

139. Phospholipase A1 (phosphatidylethanolamine, n-C18:0) (periplasm), EC 3.1.1.32
   H2O + Phosphatidylethanolamine (dioctadecanoyl, n-C18:0) → 2-Acyl-sn-glycero-3-phosphoethanolamine (n-C18:0) + H+ + Octadecanoate (n-C18:0)  (periplasm)
   Genes: WP_071002392.1

140. Phospholipase A1 (phosphatidylethanolamine, n-C18:1) (periplasm)
   H2O + Phosphatidylethanolamine (dioctadec-11-enoyl, n-C18:1) → 2-Acyl-sn-glycero-3-phosphoethanolamine (n-C18:1) + H+ + Octadecenoate (n-C18:1)  (periplasm)
   Genes: WP_071002392.1

141. Phospholipase A2 (phosphatidylethanolamine, n-C12:0) (periplasm)
   H2O + Phosphatidylethanolamine (didodecanoyl, n-C12:0) → 1-Acyl-sn-glycero-3-phosphoethanolamine (n-C12:0) + Dodecanoate (n-C12:0) + H+  (periplasm)
   Genes: WP_071002392.1

142. Lysophospholipase L1 (2-acylglycerophosphoethanolamine, n-C12:0) (periplasm)
   1-Acyl-sn-glycero-3-phosphoethanolamine (n-C12:0) + H2O → Dodecanoate (n-C12:0) + Sn-Glycero-3-phosphoethanolamine + H+  (periplasm)
   Genes: WP_093070324.1

143. Phospholipase A2 (phosphatidylethanolamine, n-C14:0) (periplasm)
   H2O + Phosphatidylethanolamine (ditetradecanoyl, n-C14:0) → 1-Acyl-sn-glycero-3-phosphoethanolamine (n-C14:0) + H+ + Tetradecanoate (n-C14:0)  (periplasm)
   Genes: WP_071002392.1

144. Lysophospholipase L1 (2-acylglycerophosphoethanolamine, n-C14:0) (periplasm)
   1-Acyl-sn-glycero-3-phosphoethanolamine (n-C14:0) + H2O → Sn-Glycero-3-phosphoethanolamine + H+ + Tetradecanoate (n-C14:0)  (periplasm)
   Genes: WP_093070324.1

145. Phospholipase A2 (phosphatidylethanolamine, n-C14:1) (periplasm)
   H2O + Phosphatidylethanolamine (ditetradec-7-enoyl, n-C14:1) → 1-Acyl-sn-glycero-3-phosphoethanolamine (n-C14:1) + H+ + Tetradecenoate (n-C14:1)  (periplasm)
   Genes: WP_071002392.1

146. Lysophospholipase L1 (2-acylglycerophosphoethanolamine, n-C14:1) (periplasm)
   1-Acyl-sn-glycero-3-phosphoethanolamine (n-C14:1) + H2O → Sn-Glycero-3-phosphoethanolamine + H+ + Tetradecenoate (n-C14:1)  (periplasm)
   Genes: WP_093070324.1

147. Phospholipase A2 (phosphatidylethanolamine, n-C16:0) (periplasm)
   H2O + Phosphatidylethanolamine (dihexadecanoyl, n-C16:0) → 1-Acyl-sn-glycero-3-phosphoethanolamine (n-C16:0) + H+ + Hexadecanoate (n-C16:0)  (periplasm)
   Genes: WP_071002392.1

148. Lysophospholipase L1 (2-acylglycerophosphoethanolamine, n-C16:0) (periplasm)
   1-Acyl-sn-glycero-3-phosphoethanolamine (n-C16:0) + H2O → Sn-Glycero-3-phosphoethanolamine + H+ + Hexadecanoate (n-C16:0)  (periplasm)
   Genes: WP_093070324.1

149. Phospholipase A2 (phosphatidylethanolamine, n-C16:1) (periplasm)
   H2O + Phosphatidylethanolamine (dihexadec-9enoyl, n-C16:1) → 1-Acyl-sn-glycero-3-phosphoethanolamine (n-C16:1) + H+ + Hexadecenoate (n-C16:1)  (periplasm)
   Genes: WP_071002392.1

150. Lysophospholipase L1 (2-acylglycerophosphoethanolamine, n-C16:1) (periplasm)
   1-Acyl-sn-glycero-3-phosphoethanolamine (n-C16:1) + H2O → Sn-Glycero-3-phosphoethanolamine + H+ + Hexadecenoate (n-C16:1)  (periplasm)
   Genes: WP_093070324.1

151. Phospholipase A2 (phosphatidylethanolamine, n-C18:0) (periplasm)
   H2O + Phosphatidylethanolamine (dioctadecanoyl, n-C18:0) → 1-Acyl-sn-glycero-3-phosphoethanolamine (n-C18:0) + H+ + Octadecanoate (n-C18:0)  (periplasm)
   Genes: WP_071002392.1

152. Lysophospholipase L1 (2-acylglycerophosphoethanolamine, n-C18:0) (periplasm)
   1-Acyl-sn-glycero-3-phosphoethanolamine (n-C18:0) + H2O → Sn-Glycero-3-phosphoethanolamine + H+ + Octadecanoate (n-C18:0)  (periplasm)
   Genes: WP_093070324.1

153. Phospholipase A2 (phosphatidylethanolamine, n-C18:1) (periplasm)
   H2O + Phosphatidylethanolamine (dioctadec-11-enoyl, n-C18:1) → 1-Acyl-sn-glycero-3-phosphoethanolamine (n-C18:1) + H+ + Octadecenoate (n-C18:1)  (periplasm)
   Genes: WP_071002392.1

154. Lysophospholipase L1 (2-acylglycerophosphoethanolamine, n-C18:1) (periplasm)
   1-Acyl-sn-glycero-3-phosphoethanolamine (n-C18:1) + H2O → Sn-Glycero-3-phosphoethanolamine + H+ + Octadecenoate (n-C18:1)  (periplasm)
   Genes: WP_093070324.1

Subsystem: Glycerophospholipid metabolism